A KEGG organism pathway
Organism: Anoplopoma fimbria (sablefish) (Eukaryotes > Animals > Fishes > other Teleostei)
Derived from the reference map by orthology, which does not show that the pathway is active here.

Reaction sequence 1:
Step 1: D-Mannose => D-Mannose 6-phosphate. ATP + D-Mannose <=> ADP + D-Mannose 6-phosphate (R01326, EC 2.7.1.1). Catalysed by hexokinase: 129096426, 129099353, hk1 (129099363), hk2 (129101752), 129113227.
Step 2: D-Mannose 6-phosphate <=> D-Mannose 1-phosphate (R01818, EC 5.4.2.8). Catalysed by phosphomannomutase: pmm2 (129095327), pmm1 (129098436).
Step 3: D-Mannose 1-phosphate => GDP-mannose. GTP + D-Mannose 1-phosphate <=> Diphosphate + GDP-mannose (R00885, EC 2.7.7.13). Catalysed by mannose-1-phosphate guanylyltransferase: gmppaa (129104342), gmppb (129106426).

Reaction sequence 2:
Step 1: GDP-mannose => GDP-4-dehydro-6-deoxy-D-mannose. GDP-mannose <=> GDP-4-dehydro-6-deoxy-D-mannose + H2O (R00888, EC 4.2.1.47). Catalysed by GDPmannose 4,6-dehydratase: gmds (129094694).
Step 2: GDP-4-dehydro-6-deoxy-D-mannose => GDP-L-fucose. GDP-L-fucose + NADP+ <=> GDP-4-dehydro-6-deoxy-D-mannose + NADPH + H+ (R05692, EC 1.1.1.271). Catalysed by GDP-L-fucose synthase: 129094215, 129098846.

Further reactions:
D-Fructose 6-phosphate <=> D-Mannose 6-phosphate. D-Mannose 6-phosphate <=> D-Fructose 6-phosphate (R00772, EC 5.3.1.8). Catalysed by mannose-6-phosphate isomerase: mpi (129108103).
D-Fructose => D-Fructose 6-phosphate. ATP + D-Fructose <=> ADP + D-Fructose 6-phosphate (R00760, EC 2.7.1.1). Catalysed by hexokinase: 129096426, 129099353, hk1, hk2, 129113227.
D-Fructose 6-phosphate => D-Fructose 1,6-bisphosphate. ATP + D-Fructose 6-phosphate <=> ADP + D-Fructose 1,6-bisphosphate (R00756, EC 2.7.1.11). Catalysed by 6-phosphofructokinase 1: pfkma (129099382), pfkla (129105029), pfkmb (129106485), pfkpa (129110455), 129116238.
D-Fructose 1,6-bisphosphate => D-Fructose 6-phosphate. D-Fructose 1,6-bisphosphate + H2O <=> D-Fructose 6-phosphate + Orthophosphate (R00762, EC 3.1.3.11). Catalysed by fructose-1,6-bisphosphatase I: 129100946, fbp2 (129101208), 129102098.
D-Fructose 1,6-bisphosphate <=> D-Glyceraldehyde 3-phosphate. D-Fructose 1,6-bisphosphate <=> Glycerone phosphate + D-Glyceraldehyde 3-phosphate (R01068, EC 4.1.2.13). Catalysed by fructose-bisphosphate aldolase, class I: aldob (129090301), aldoab (129091028), 129097892, aldoca (129105499), aldocb (129113129).
D-Glyceraldehyde 3-phosphate <=> Glycerone phosphate (R01015, EC 5.3.1.1). Catalysed by triosephosphate isomerase (TIM): 129096921, tpi1b (129109571).
beta-D-Fructose 2,6-bisphosphate => D-Fructose 6-phosphate. beta-D-Fructose 2,6-bisphosphate + H2O <=> D-Fructose 6-phosphate + Orthophosphate (R00763, EC 3.1.3.46). Catalysed by 6-phosphofructo-2-kinase / fructose-2,6-biphosphatase 3: pfkfb3 (129112429); fructose-2,6-bisphosphatase: tigara (129108798), tigarb (129112619); 6-phosphofructo-2-kinase / fructose-2,6-biphosphatase 1: si:dkey-96f10.1 (129099240), pfkfb1 (129100210); 6-phosphofructo-2-kinase / fructose-2,6-biphosphatase 2: 129099577, pfkfb2b (129105292); 6-phosphofructo-2-kinase / fructose-2,6-biphosphatase 4: pfkfb4b (129105347), pfkfb4a (129106107).
D-Fructose => D-Fructose 1-phosphate. ATP + D-Fructose <=> ADP + D-Fructose 1-phosphate (R00866, EC 2.7.1.3). Catalysed by ketohexokinase: khk (129105788).
D-Fructose 1-phosphate <=> Glycerone phosphate + D-Glyceraldehyde (R02568, EC 4.1.2.13). Catalysed by fructose-bisphosphate aldolase, class I: aldob, aldoab, 129097892, aldoca, aldocb.
D-Glyceraldehyde => D-Glyceraldehyde 3-phosphate. ATP + D-Glyceraldehyde <=> ADP + D-Glyceraldehyde 3-phosphate (R01059, EC 2.7.1.28). Catalysed by triose/dihydroxyacetone kinase / FAD-AMP lyase (cyclizing): tkfc (129093495).
beta-D-Fructose 2,6-bisphosphate => beta-D-Fructose 6-phosphate. beta-D-Fructose 2,6-bisphosphate + H2O <=> beta-D-Fructose 6-phosphate + Orthophosphate (R02731, EC 3.1.3.46). Catalysed by 6-phosphofructo-2-kinase / fructose-2,6-biphosphatase 3: pfkfb3; fructose-2,6-bisphosphatase: tigara, tigarb.
D-Sorbitol <=> D-Fructose. D-Sorbitol + NAD+ <=> D-Fructose + NADH + H+ (R00875, EC 1.1.1.14). Catalysed by L-iditol 2-dehydrogenase: sord (129103459).
D-Sorbitol <=> alpha-D-Glucose. D-Sorbitol + NADP+ <=> alpha-D-Glucose + NADPH + H+ (R01787, EC 1.1.1.21). Catalysed by aldehyde reductase: akr1b1.2 (129112792).
alpha-D-Glucose <=> D-Fructose (R00878, EC 5.3.1.5). Catalysed by xylose isomerase: 129109824.
L-Fucose => L-Fucose 1-phosphate. ATP + L-Fucose <=> ADP + L-Fucose 1-phosphate (R03161, EC 2.7.1.52). Catalysed by fucokinase: 129108723.
L-Fucose 1-phosphate <=> GDP-L-fucose. GTP + L-Fucose 1-phosphate <=> Diphosphate + GDP-L-fucose (R01951, EC 2.7.7.30). Catalysed by fucose-1-phosphate guanylyltransferase: fpgt (129094367).
L-Fucose => L-Fucono-1,5-lactone. L-Fucose + NAD+ <=> L-Fucono-1,5-lactone + NADH + H+ (R08926, EC 1.1.1.122). Catalysed by D-threo-aldose 1-dehydrogenase: hsd17b14 (129098407).
L-Fuconate => 2-Dehydro-3-deoxy-L-fuconate. L-Fuconate <=> 2-Dehydro-3-deoxy-L-fuconate + H2O (R03688, EC 4.2.1.68). Catalysed by L-fuconate dehydratase: enosf1 (129110593).

Compounds on the reference map, across all species:
D-Fructose 6-phosphate; D-Fructose; GDP-mannose; Glycerone phosphate; D-Glyceraldehyde 3-phosphate; D-Mannose; (S)-Lactate; L-Sorbose; alpha-D-Glucose; D-Mannose 6-phosphate; GDP-L-fucose; D-Fructose 1,6-bisphosphate; Mannitol; (S)-Lactaldehyde; Mannan; L-Rhamnose; D-Glyceraldehyde; D-Mannose 1-phosphate; D-Mannitol 1-phosphate; beta-D-Fructose 2,6-bisphosphate; D-Sorbitol; L-Rhamnulose; GDP-D-mannuronate; L-Fucose; D-Fructose 1-phosphate; Sorbitol 6-phosphate; L-Fuculose 1-phosphate; L-Rhamnulose 1-phosphate; GDP-4-dehydro-6-deoxy-D-mannose; Fructan; D-Allose; L-Fuconate; L-Fuculose; (Alginate)n; L-Rhamnonate; L-Rhamnofuranose; 1,4-beta-D-Mannan; Sorbose 1-phosphate; D-Allose 6-phosphate; GDP-6-deoxy-D-talose; L-Fucose 1-phosphate; L-Rhamnono-1,4-lactone; GDP-6-deoxy-D-mannose; beta-D-Fructose 2-phosphate; 2-Dehydro-3-deoxy-L-fuconate; 2-Dehydro-3-deoxy-L-rhamnonate; (beta-D-Mannuronate)n; Oligouronide with 4-deoxy-alpha-L-erythro-hex-4-enopyranuronosyl group; ADP-mannose; 2-(alpha-D-Mannosyl)-3-phosphoglycerate; 2-O-(alpha-D-Mannosyl)-D-glycerate; L-Fucono-1,5-lactone; D-Allulose 6-phosphate; 2,4-Diketo-3-deoxy-L-fuconate; beta-L-Fucopyranose

This pathway is Fructose and mannose metabolism - Anoplopoma fimbria (sablefish).
KEGG pathway afb00051
Class: Metabolism > Carbohydrate metabolism

Modules complete in this genome:
GDP-L-Fuc biosynthesis, GDP-Man => GDP-L-Fuc (M01016)
GDP-Man biosynthesis, Man => GDP-Man (M01015)
GDP-Man biosynthesis, Fru-6P => GDP-Man (M01000)

Related pathways:
Glycolysis / Gluconeogenesis; Galactose metabolism; Ascorbate and aldarate metabolism; N-Glycan biosynthesis; Amino sugar and nucleotide sugar metabolism; Pyruvate metabolism
